L-proline biosynthesis in Malassezia restricta CBS 7877

Class: Amino-acid biosynthesis. Proteins placed by automatic annotation (unreviewed entries).

Sub-pathway: L-glutamate 5-semialdehyde from L-glutamate
Step 2 of 2: glutamate-5-semialdehyde dehydrogenase (EC 1.2.1.41). Genes: pro1 (DNF11_1201, A0A3G2S263)
  L-glutamate 5-semialdehyde + phosphate + NADP(+) = L-glutamyl 5-phosphate + NADPH + H(+) [RHEA:19541]

Sub-pathway: L-glutamate 5-semialdehyde from L-ornithine
Step 1 of 1: ornithine aminotransferase (EC 2.6.1.13). Genes: car2 (DNF11_3344, A0A3G2S873)
  a 2-oxocarboxylate + L-ornithine = L-glutamate 5-semialdehyde + an L-alpha-amino acid [RHEA:13877]

Sub-pathway: L-proline from L-glutamate 5-semialdehyde
Step 1 of 1: pyrroline-5-carboxylate reductase (EC 1.5.1.2). Genes: pro3 (DNF11_2436, A0A3G2S6B9)
  L-proline + NADP(+) = (S)-1-pyrroline-5-carboxylate + NADPH + 2 H(+) [RHEA:14109]
